One subsystem of AGORA2 Enterococcus faecium ERR2221216, a genome-scale metabolic model of Enterococcus faecium ERR2221216, version 2.01: 12 reactions and 14 genes.

1. N-Acetylglucosamine Kinase, EC 2.7.1.59
   N-acetyl-D-glucosamine + ATP => N-acetyl-D-glucosamine 6-phosphate(2-) + ADP + H+  (cytosol)

2. N-Acetylglucosamine-6-Phosphate Deacetylase, EC 3.5.1.25
   N-acetyl-D-glucosamine 6-phosphate(2-) + H2O => Acetate + D-Glucosamine 6-phosphate  (cytosol)
   Genes: ERR2221216.contigs.RAST.CDS.17

3. Glucosamine-6-Phosphate Deaminase, EC 3.5.99.6
   D-Glucosamine 6-phosphate + H2O => D-Fructose 6-phosphate + Ammonium  (cytosol)
   Genes: ERR2221216.contigs.RAST.CDS.650

4. Glutamine-Fructose-6-Phosphate Transaminase, EC 2.6.1.16
   D-Fructose 6-phosphate + L-glutamine => D-Glucosamine 6-phosphate + L-glutamate  (cytosol)
   Genes: ERR2221216.contigs.RAST.CDS.1206 or ERR2221216.contigs.RAST.CDS.1551

5. N-acetylmannosamine 6-phosphate epimerase, EC 5.1.3.9
   N-acetyl-D-mannosamine 6-phosphate(2-) <=> N-acetyl-D-glucosamine 6-phosphate(2-)  (cytosol)
   Genes: ERR2221216.contigs.RAST.CDS.2562

6. UDP-N-Acetylglucosamine Diphosphorylase, EC 2.7.7.23
   N-Acetyl-D-glucosamine 1-phosphate + H+ + UTP => Diphosphate + UDP-N-acetyl-alpha-D-glucosamine(2-)  (cytosol)
   Genes: ERR2221216.contigs.RAST.CDS.2135 and ERR2221216.contigs.RAST.CDS.2135

7. UDP-N-acetylglucosamine 2-epimerase, EC 5.1.3.14
   UDP-N-acetyl-alpha-D-glucosamine(2-) <=> UDP-N-acetyl-D-mannosamine  (cytosol)
   Genes: ERR2221216.contigs.RAST.CDS.2379

8. beta-1,4-N-acetylmannosaminyltransferase, EC 2.4.1.187
   UDP-N-acetyl-D-mannosamine + Undecaprenyl diphospho N-acetyl-glucosamine <=> N-Acetyl-beta-D-mannosaminyl-1,4-N-acetyl-D- glucosaminyldiphosphoundecaprenol + H+ + UDP  (cytosol)

9. UDP-N-acetyl-D-glucosamine 2-epimerase (Hydrolysis), EC 3.2.1.183, 5.1.3.14, 5.1.3.7
   H2O + UDP-N-acetyl-alpha-D-glucosamine(2-) <=> N-acetyl-D-mannosamine + H+ + UDP  (cytosol)
   Genes: ERR2221216.contigs.RAST.CDS.2379

10. N-Acetyl-D-Mannosamine Kinase, EC 2.7.1.60
   N-acetyl-D-mannosamine + ATP => N-acetyl-D-mannosamine 6-phosphate(2-) + ADP + H+  (cytosol)
   Genes: ERR2221216.contigs.RAST.CDS.2292

11. UDP-N-Acetylglucosamine 4-Epimerase, EC 5.1.3.7
   UDP-N-acetyl-alpha-D-glucosamine(2-) <=> UDP-N-acetyl-D-galactosamine(2-)  (cytosol)
   Genes: ERR2221216.contigs.RAST.CDS.744 or ERR2221216.contigs.RAST.CDS.188 or ERR2221216.contigs.RAST.CDS.885 or ERR2221216.contigs.RAST.CDS.2374

12. UDP-N-acetylglucosamine 1-carboxyvinyltransferase (EC 2.5.1.7)
   Phosphoenolpyruvate + UDP-N-acetyl-alpha-D-glucosamine(2-) <=> phosphate + UDP-N-acetyl-3-O-(1-carboxyvinyl)-D-glucosamine  (cytosol)
   Genes: ERR2221216.contigs.RAST.CDS.2288 or ERR2221216.contigs.RAST.CDS.1844

Subsystem: Aminosugar metabolism